plant sterol biosynthesis

Organism: Brachypodium distachyon
Source: BrachyCyc Gramene table (computationally predicted pathway/genome database)
The source copy stores no step order; order and directions below are inferred from shared metabolites.

Identifier: PWY-2541
Pathway class: Triterpenoid Biosynthesis; Sterol Biosynthesis
Sub-pathways: epoxysqualene biosynthesis
Linked pathways: (2E,6E)-farnesyl diphosphate -> trans,trans-farnesyl diphosphate biosynthesis; campesterol -> brassinosteroid biosynthesis II -> brassinosteroid biosynthesis I
Evidence in the reference record: experimental
References: PMID 15377227, 9927639, 15078327, 10356290, 12215500, 11319028, 12100483

Summary (from the reference record of this pathway):
General Background Sterols are isoprenoid-derived molecules that have essential functions in eukaryotes in general, and in higher plants in particular. In vertebrates cholesterol is by far the major sterol, whereas a mixture of various sterols is present in higher plants: sitosterol (usually predominant), stigmasterol, campesterol, isofucosterol, brassicasterol and cholesterol. Sterols are present in three forms: free sterols (the major form with a free 3β-hydroxyl), steryl esters and steryl glucosides. Free sterols are integral components of the membrane lipid bilayer and thus interact with some molecular species of phosphoglycero(sphingo) lipids. The extent of this interaction plays a functional role in the regulation of membrane fluidity and permeability. Sterols have also been shown to play important roles in embryonic development of vertebrates and the formation of membrane microdomains (rafts), which may constitute signaling centers for multiple pathways [PMID 11278759]. Finally, sterols are precursors of compounds with a high physiological activity such as brassinosteroids, an important class of plant hormones involved in growth and development [PMID 8602526], ecdysteroids in invertebrates [PMID 7791536] and plants, and antheridiol and oogoniols, sexual pheromones of aquatic fungi belonging to the saprolegniale class [PMID 1913877]. In plants: The sterol biosynthesis pathway is essentially linear until reaching 24-methylene lophenol, with a bifurcation downstream of this compound that results in two main pathways leading to 24-methyl- and 24-ethyl-sterols. The simplicity of this pathway is essentially due to i) the relatively high substrate specificity of most enzymes from the postsqualene segment of the biosynthetic chain and ii) to the channeling of substrates/products through microdomains of the endoplasmic reticulum [PMID 15377227]. A number of minor sterols have been detected suggesting that in addition to the main sterol biosynthesis pathway depicted here a number of side pathways exist. Those compounds remain largely undetected until sterol biosynthesis inhibitors are used or genes encoding various enzymes of the biosynthesis pathways are mutated. Our knowledge of the sterol biosynthesis pathway in plants results largely from the study of Arabidopsis thaliana mutants and through detecting the accumulated intermediates and/or functional complementation of the mutant phenotypes with wild type genes. Key Notes on the Enzymes: i) Of the many enzymes involved in the sterol biosynthesis pathway, very few have been purified to homogeneity. Nonetheless many genes encoding those proteins have been cloned in Arabidopsis and have been expressed in heterologous systems where the substrate specificity of the corresponding enzymes has been assessed (see individual comments on particular enzymes). ii) One of the major rate-limiting steps of this pathway is the C-24 methylation of cycloartenol catalyzed by sterol methyltransferases 1 (SMT1). iii) The obtusifoliol 14α-demethylase OBT14DM (CYP51) from Zea mays (corn) has been described as a major potential herbicide target.

Steps:
[epoxysqualene biosynthesis]
1. 2 (2E,6E)-farnesyl diphosphate <=> presqualene diphosphate + diphosphate (EC 2.5.1.21; 2.5.1.21-RXN)
   enzyme: farnesyl-diphosphate farnesyltransferase activity, encoded by BRADI1G04900, BRADI1G04870
2. presqualene diphosphate + NAD(P)H + H+ => squalene + NAD(P)+ + diphosphate (EC 2.5.1.21; RXN66-281)
   enzyme: farnesyl-diphosphate farnesyltransferase activity, encoded by BRADI1G04900, BRADI1G04870
3. squalene + dioxygen + a reduced [NADPH-hemoprotein reductase] => (3S)-2,3-epoxy-2,3-dihydrosqualene + H2O + an oxidized [NADPH-hemoprotein reductase] (EC 1.14.14.17; SQUALENE-MONOOXYGENASE-RXN)
   enzyme: squalene monooxygenase activity, encoded by BRADI1G69170
4. (3S)-2,3-epoxy-2,3-dihydrosqualene => cycloartenol (EC 5.4.99.8; CYCLOARTENOL-SYNTHASE-RXN)
   enzyme: intramolecular transferase activity, encoded by BRADI3G18140
5. S-adenosyl-L-methionine + cycloartenol => H+ + S-adenosyl-L-homocysteine + 24-methylenecycloartanol (EC 2.1.1.41; RXN-4021)
   enzyme: unnamed (annotated "lipid biosynthetic process"), encoded by BRADI3G53987, BRADI1G54305
6. 24-methylenecycloartanol + NADH + dioxygen + H+ => 4α-hydroxymethyl,4β,14α-dimethyl-9β,19-cyclo-5α-ergost-24(24^1)-en-3β-ol + NAD+ + H2O (EC 1.14.13; RXN-11926)
   no enzyme is linked to this step in the database
7. 4α-hydroxymethyl,4β,14α-dimethyl-9β,19-cyclo-5α-ergost-24(24^1)-en-3β-ol + NADH + dioxygen + H+ => 4α-formyl,4β,14α-dimethyl-9β,19-cyclo-5α-ergost-24(24^1)-en-3β-ol + NAD+ + 2 H2O (EC 1.14.13; RXN-11925)
   no enzyme is linked to this step in the database
8. 4α-formyl,4β,14α-dimethyl-9β,19-cyclo-5α-ergost-24(24^1)-en-3β-ol + NADH + dioxygen => 4α-carboxy-4β,14α-dimethyl-9β,19-cyclo-5α-ergost-24(24^1)-en-3β-ol + NAD+ + H2O (EC 1.14.13; RXN-11927)
   no enzyme is linked to this step in the database
9. 4α-carboxy-4β,14α-dimethyl-9β,19-cyclo-5α-ergost-24(24^1)-en-3β-ol + NAD+ => cycloeucalenone + NADH + CO2 (EC 1.1.1.eh; RXN-11928)
   no enzyme is linked to this step in the database
10. cycloeucalenone + NADPH + H+ => cycloeucalenol + NADP+ (EC 1.1.1.270; RXN-11929)
   no enzyme is linked to this step in the database
11. cycloeucalenol => obtusifoliol (EC 5.5.1.9; CYCLOEUCALENOL-CYCLOISOMERASE-RXN)
   enzyme: transporter activity, encoded by BRADI4G20160
12. obtusifoliol + 3 dioxygen + 3 reduced [NADPH-hemoprotein reductase] => 4α-methyl-5α-ergosta-8,14,24(28)-trien-3β-ol + formate + 4 H2O + 3 oxidized [NADPH-hemoprotein reductase] + H+ (EC 1.14.14.154; 1.14.13.70-RXN)
   enzyme: heme binding, encoded by BRADI4G25930
13. 4α-methyl-5α-ergosta-8,14,24(28)-trien-3β-ol + NADPH + H+ => 4α-methyl-5α-ergosta-8,24-dien-3β-ol + NADP+ (EC 1.3.1.70; RXN-4144)
   enzyme: membrane, encoded by BRADI4G38370
14. 4α-methyl-5α-ergosta-8,24-dien-3β-ol => 24-methylenelophenol (EC 5.3.3.5; RXN-4161)
   enzyme: unnamed (annotated "sterol metabolic process"), encoded by BRADI2G03530
15. S-adenosyl-L-methionine + 24-methylenelophenol => H+ + 24-ethylidenelophenol + S-adenosyl-L-homocysteine (EC 2.1.1.143; 2.1.1.143-RXN)
   enzyme: unnamed (annotated "lipid biosynthetic process"), encoded by BRADI1G76020, BRADI3G32420
16. 24-ethylidenelophenol + NADH + dioxygen + H+ => 4α-hydroxymethyl-stigmasta-7,24(24^1)-dien-3β-ol + NAD+ + H2O (EC 1.14.13; RXN-11935)
   no enzyme is linked to this step in the database
17. 4α-hydroxymethyl-stigmasta-7,24(24^1)-dien-3β-ol + NADH + dioxygen + H+ => 4α-formyl-stigmasta-7,24(24^1)-dien-3β-ol + NAD+ + 2 H2O (EC 1.14.13; RXN-11936)
   no enzyme is linked to this step in the database
18. 4α-formyl-stigmasta-7,24(24^1)-dien-3β-ol + NADH + dioxygen => 4α-carboxy-stigmasta-7,24(24^1)-dien-3β-ol + NAD+ + H2O (EC 1.14.13; RXN-11937)
   no enzyme is linked to this step in the database
19. 4α-carboxy-stigmasta-7,24(24^1)-dien-3β-ol + NAD+ => avenastenone + NADH + CO2 (EC 1.1.1.eh; RXN-11938)
   no enzyme is linked to this step in the database
20. avenastenone + NADPH + H+ => avenasterol + NADP+ (EC 1.1.1.270; RXN-11939)
   no enzyme is linked to this step in the database
21. avenasterol + 2 ferrocytochrome b5 + dioxygen + 2 H+ => 5-dehydroavenasterol + 2 ferricytochrome b5 + 2 H2O (EC 1.14.19.20; RXN-4209)
   no enzyme is linked to this step in the database
22. 5-dehydroavenasterol + NADPH + H+ => isofucosterol + NADP+ (EC 1.3.1.21; RXN-4210)
   enzyme: membrane, encoded by BRADI3G43120
23. isofucosterol => Δ24-25-sitosterol (RXN-4221)
   no enzyme is linked to this step in the database
24. Δ24-25-sitosterol + H+ + NADPH => sitosterol + NADP+ (RXN-4224)
   no enzyme is linked to this step in the database
25. sitosterol + a reduced [NADPH-hemoprotein reductase] + dioxygen => stigmasterol + an oxidized [NADPH-hemoprotein reductase] + 2 H2O (EC 1.14.19.41; RXN-4243)
   no enzyme is linked to this step in the database
26. 24-methylenelophenol + dioxygen + NADH + H+ => 4α-hydroxymethyl-ergosta-7,24(24^1)-dien-3β-ol + NAD+ + H2O (EC 1.14.13; RXN-11930)
   no enzyme is linked to this step in the database
   follows step 14
27. 4α-hydroxymethyl-ergosta-7,24(24^1)-dien-3β-ol + dioxygen + NADH + H+ => 4α-formyl-ergosta-7,24(24^1)-dien-3β-ol + NAD+ + 2 H2O (EC 1.14.13; RXN-11931)
   no enzyme is linked to this step in the database
28. 4α-formyl-ergosta-7,24(24^1)-dien-3β-ol + dioxygen + NADH => 4α-carboxy-ergosta-7,24(24^1)-dien-3β-ol + NAD+ + H2O (EC 1.14.13; RXN-11932)
   no enzyme is linked to this step in the database
29. 4α-carboxy-ergosta-7,24(24^1)-dien-3β-ol + NAD+ => episterone + NADH + CO2 (EC 1.1.1.eh; RXN-11933)
   no enzyme is linked to this step in the database
30. episterone + NADPH + H+ => episterol + NADP+ (EC 1.1.1; RXN-11934)
   no enzyme is linked to this step in the database
31. episterol + dioxygen + 2 ferrocytochrome b5 + 2 H+ => ergosta-5,7,24(28)-trien-3β-ol + 2 H2O + 2 ferricytochrome b5 (EC 1.14.19.20; RXN3O-218)
   no enzyme is linked to this step in the database
32. ergosta-5,7,24(28)-trien-3β-ol + NADPH + H+ => 24-methylenecholesterol + NADP+ (EC 1.3.1.21; RXN-707)
   enzyme: membrane, encoded by BRADI3G43120
33. 24-methylenecholesterol => 24-methyldesmosterol (RXN-4222)
   no enzyme is linked to this step in the database
34. 24-methyldesmosterol + a reduced two electron carrier => 24-epi-campesterol + an oxidized electron carrier (EC 1.3; RXN-8353)
   no enzyme is linked to this step in the database
35. 24-epi-campesterol + NADPH + H+ + dioxygen => brassicasterol + NADP+ + 2 H2O (EC 1.14.19.41; RXN-8352)
   no enzyme is linked to this step in the database
36. H+ + 24-methyldesmosterol + NADPH => campesterol + NADP+ (EC 1.3; RXN-708)
   no enzyme is linked to this step in the database
   follows step 33
37. campesterol + NADP+ => H+ + crinosterol + NADPH (EC 1.3.1; RXN-4242)
   no enzyme is linked to this step in the database

Genes (13): BRADI1G04900, BRADI1G04870, BRADI1G69170, BRADI3G18140, BRADI3G53987, BRADI1G54305, BRADI4G20160, BRADI4G25930, BRADI4G38370, BRADI2G03530, BRADI1G76020, BRADI3G32420, BRADI3G43120
